DNA replication in Rhizobium rhizogenes K84

Class: Genetic information processing. Proteins placed by automatic annotation (unreviewed entries).

Member: ribonucleoside-diphosphate reductase (EC 1.17.4.1). Genes: nrdF (Arad_8249, B9JI27), Arad_8250 (B9JI28)
  a 2'-deoxyribonucleoside 5'-diphosphate + [thioredoxin]-disulfide + H2O = a ribonucleoside 5'-diphosphate + [thioredoxin]-dithiol [RHEA:23252]
